Transport, Outer Membrane in Lonsdalea quercina subsp quercina ATCC 29281
Subsystem of EMBL GEMs Lonsdalea quercina subsp quercina ATCC 29281, a genome-scale metabolic model of Lonsdalea quercina subsp quercina ATCC 29281. It holds 30 reactions and 15 genes.
The model file names no subsystems; reactions are grouped by the subsystem or pathway that their identifiers have in BiGG, VMH, KEGG or MetaCyc, so a group may be only a fragment of its pathway.

1. Ketogluconate transport via diffusion  extracellular to periplasm (2DHGLCNtex)
   2-Dehydro-D-gluconate [extracellular space] ⇌ 2-Dehydro-D-gluconate [periplasm]

2. 4-Hydroxybenzoate transport (extracellular) (4HBZtex)
   4-Hydroxybenzoate [extracellular space] ⇌ 4-Hydroxybenzoate [periplasm]
   Genes: BLU64_RS02690 [WP_026742270_1] or WP_026743240.1

3. N-acetylneuraminate transport via diffusion (extracellular to periplasm) (ACNAMtex)
   N-Acetylneuraminate [extracellular space] ⇌ N-Acetylneuraminate [periplasm]
   Genes: BLU64_RS05045 [WP_026742700_1]

4. Arsenate transporter (extracellular to periplasm) (ASO4tex)
   Arsenate [extracellular space] ⇌ Arsenate [periplasm]
   Genes: BLU64_RS02690 [WP_026742270_1] or WP_026743240.1

5. Butanol transport via diffusion (extracellular to periplasm) (BTOHtex)
   Butanol [extracellular space] ⇌ Butanol [periplasm]
   Genes: BLU64_RS02690 [WP_026742270_1] or WP_026743240.1

6. Chloramphenicol transport via TolC system (CMtpp)
   Chloramphenicol [periplasm] + H+ [periplasm] → H+ [cytosol] + Chloramphenicol [extracellular space]
   Genes: (tolC [WP_026740730_1] and BLU64_RS01810 [WP_026742846_1] and WP_026742847.1) or (tolC [WP_026740730_1] and BLU64_RS01810 [WP_026742846_1] and WP_026743102.1) or (tolC [WP_026740730_1] and BLU64_RS01810 [WP_026742846_1] and WP_026744142.1)

7. Fatty acid (dodecanoate) transport via facilitated irreversible diffusion (extracellular to periplasm) (DDCAtexi)
   Dodecanoate (n-C12:0) [extracellular space] → Dodecanoate (n-C12:0) [periplasm]
   Genes: fadL [WP_026743550_1]

8. Doxorubicin transport via TolC system (DOXRBCNtpp)
   Doxorubicin [periplasm] + H+ [periplasm] → H+ [cytosol] + Doxorubicin [extracellular space]
   Genes: (tolC [WP_026740730_1] and BLU64_RS01810 [WP_026742846_1] and WP_026742847.1) or (tolC [WP_026740730_1] and BLU64_RS01810 [WP_026742846_1] and WP_026743102.1) or (tolC [WP_026740730_1] and BLU64_RS01810 [WP_026742846_1] and WP_026744142.1)

9. Fe-enterobactin transport via ton system (extracellular) (FEENTERtonex)
   Fe-enterobactin [extracellular space] + H+ [periplasm] → H+ [cytosol] + Fe-enterobactin [periplasm]
   Genes: BLU64_RS07480 [WP_026741732_1] and tonB [WP_026742464_1] and WP_026744064.1 and WP_099049276.1

10. Fusidic acid transport via TolC system (FUSAtpp)
   Fusidic acid [periplasm] + H+ [periplasm] → H+ [cytosol] + Fusidic acid [extracellular space]
   Genes: (tolC [WP_026740730_1] and BLU64_RS01810 [WP_026742846_1] and WP_026742847.1) or (tolC [WP_026740730_1] and BLU64_RS01810 [WP_026742846_1] and WP_026743102.1) or (tolC [WP_026740730_1] and BLU64_RS01810 [WP_026742846_1] and WP_026744142.1)

11. Guanine transport via diffusion (extracellular to periplasm) (GUAtex)
   Guanine [extracellular space] ⇌ Guanine [periplasm]
   Genes: BLU64_RS02690 [WP_026742270_1] or WP_026743240.1

12. Hexadecanoate transport via facilitated irreversible diffusion (extracellular to periplasm) (HDCAtexi)
   Hexadecanoate (n-C16:0) [extracellular space] → Hexadecanoate (n-C16:0) [periplasm]
   Genes: fadL [WP_026743550_1]

13. Hexadecenoate transport via facilitated irreversible diffusion (extracellular to periplasm) (HDCEAtexi)
   Hexadecenoate (n-C16:1) [extracellular space] → Hexadecenoate (n-C16:1) [periplasm]
   Genes: fadL [WP_026743550_1]

14. 4-hydroxyphenylacetate transport via diffusion (extracellular to periplasm) (HPAtex)
   4-Hydroxyphenylacetate [extracellular space] ⇌ 4-Hydroxyphenylacetate [periplasm]
   Genes: BLU64_RS04140 [WP_026742544_1] or BLU64_RS05045 [WP_026742700_1]

15. Isobutyrate transport via diffusion (extracellular to periplasm) (IBTtex)
   Isobutyrate [extracellular space] ⇌ Isobutyrate [periplasm]
   Genes: BLU64_RS02690 [WP_026742270_1] or WP_026743240.1

16. Inosine transport via diffusion (extracellular to periplasm) (INStex)
   Inosine [extracellular space] ⇌ Inosine [periplasm]

17. MaltoseMaltotriose transport via diffusion (extracellular to periplasm) irreversible (MALTtexi)
   Maltose [extracellular space] → Maltose [periplasm]

18. Minocycline transport via TolC system (MINCYCtpp)
   H+ [periplasm] + Minocycline [periplasm] → H+ [cytosol] + Minocycline [extracellular space]
   Genes: (tolC [WP_026740730_1] and BLU64_RS01810 [WP_026742846_1] and WP_026742847.1) or (tolC [WP_026740730_1] and BLU64_RS01810 [WP_026742846_1] and WP_026743102.1) or (tolC [WP_026740730_1] and BLU64_RS01810 [WP_026742846_1] and WP_026744142.1)

19. Octadecanoate transport via facilitated irreversible diffusion (extracellular to periplasm) (OCDCAtexi)
   Octadecanoate (n-C18:0) [extracellular space] → Octadecanoate (n-C18:0) [periplasm]
   Genes: fadL [WP_026743550_1]

20. Octadecenoate (n-C18:1) transport via facilitated irreversible diffusion (extracellular to periplasm) (OCDCEAtexi)
   Octadecenoate (n-C18:1) [extracellular space] → Octadecenoate (n-C18:1) [periplasm]
   Genes: fadL [WP_026743550_1]

21. Oxalate:Formate antiporter (extracellular to periplasm) (OXFOtex)
   Oxalate [extracellular space] ⇌ Oxalate [periplasm]
   Genes: BLU64_RS02690 [WP_026742270_1] or WP_026743240.1

22. Salmochelin S4 Fe III transport via ton system extracellular (SALCHS4FEtonex)
   H+ [periplasm] + Salmochelin-S4-Fe-III [extracellular space] → H+ [cytosol] + Salmochelin-S4-Fe-III [periplasm]
   Genes: (BLU64_RS05550 [WP_026741549_1] and tonB [WP_026742464_1] and WP_026744064.1 and WP_099049276.1) or (BLU64_RS07480 [WP_026741732_1] and tonB [WP_026742464_1] and WP_026744064.1 and WP_099049276.1)

23. Toluene  outer membrane porin transport (TOLtex)
   Toluene [extracellular space] ⇌ Toluene [periplasm]
   Genes: BLU64_RS02690 [WP_026742270_1] or WP_026743240.1

24. Tetradecanoate transport via facilitated irreversible diffusion (extracellular to periplasm) (TTDCAtexi)
   Tetradecanoate (n-C14:0) [extracellular space] → Tetradecanoate (n-C14:0) [periplasm]
   Genes: fadL [WP_026743550_1]

25. Tetradecenoate transport via facilitated irreversible diffusion (extracellular to periplasm) (TTDCEAtexi)
   Tetradecenoate (n-C14:1) [extracellular space] → Tetradecenoate (n-C14:1) [periplasm]
   Genes: fadL [WP_026743550_1]

26. Tetracycline transport via TolC system (TTRCYCtpp)
   H+ [periplasm] + Tetracycline [periplasm] → H+ [cytosol] + Tetracycline [extracellular space]
   Genes: (tolC [WP_026740730_1] and BLU64_RS01810 [WP_026742846_1] and WP_026742847.1) or (tolC [WP_026740730_1] and BLU64_RS01810 [WP_026742846_1] and WP_026743102.1) or (tolC [WP_026740730_1] and BLU64_RS01810 [WP_026742846_1] and WP_026744142.1)

27. Novobiocin transport via diffusion (extracellular to periplasm) (NOVBCNtex)
   Novobiocin [extracellular space] ⇌ Novobiocin [periplasm]
   Genes: none (spontaneous)

28. Novobiocin transport via TolC system (NOVBCNtpp)
   H+ [periplasm] + Novobiocin [periplasm] → H+ [cytosol] + Novobiocin [extracellular space]
   Genes: (tolC [WP_026740730_1] and BLU64_RS01810 [WP_026742846_1] and WP_026742847.1) or (tolC [WP_026740730_1] and BLU64_RS01810 [WP_026742846_1] and WP_026743102.1) or (tolC [WP_026740730_1] and BLU64_RS01810 [WP_026742846_1] and WP_026744142.1)

29. Rifampin transport via diffusion (extracellular to periplasm) (RFAMPtex)
   Rifampin [extracellular space] ⇌ Rifampin [periplasm]
   Genes: none (spontaneous)

30. Rifampin transport via TolC system (RFAMPtpp)
   H+ [periplasm] + Rifampin [periplasm] → H+ [cytosol] + Rifampin [extracellular space]
   Genes: (tolC [WP_026740730_1] and BLU64_RS01810 [WP_026742846_1] and WP_026742847.1) or (tolC [WP_026740730_1] and BLU64_RS01810 [WP_026742846_1] and WP_026743102.1) or (tolC [WP_026740730_1] and BLU64_RS01810 [WP_026742846_1] and WP_026744142.1)

Genes: BLU64_RS02690, WP_026743240.1, BLU64_RS05045, tolC, BLU64_RS01810, WP_026742847.1, WP_026743102.1, WP_026744142.1, fadL, BLU64_RS07480, tonB, WP_026744064.1, WP_099049276.1, BLU64_RS04140, BLU64_RS05550